GTPase HRas with GTP (GTPase HRas, Hras, UniProt Q5RJJ8)

Organism: Rattus norvegicus
Cofactors: Guanosine triphosphate

Reactions catalysed:
PIP2(16:0/16:0) => PIP3(16:0/16:0)

Reactions it takes part in:
GTPase HRas with GDP + Guanosine triphosphate => GTPase HRas with GTP + Guanosine diphosphate; catalysed by Rap guanine nucleotide exchange factor 2 with cAMP
GTPase HRas with GTP + Phosphatidylinositol-4,5-bisphosphate 3-kinase catalytic subunit alpha isoform => GTPase HRas with GTP + Phosphatidylinositol-4,5-bisphosphate 3-kinase catalytic subunit alpha isoform; catalysed by Phosphatidylinositol-4,5-bisphosphate 3-kinase catalytic subunit alpha isoform
Phosphatidylinositol 4,5-bisphosphate 3-kinase complex + GTPase HRas with GTP => Activated Phosphatidylinositol 4,5-bisphosphate 3-kinase complex
GTPase HRas with GDP + Guanosine triphosphate => GTPase HRas with GTP + Guanosine diphosphate; catalysed by GRB2-SOS-IRS-SHC complex
GTPase HRas with GTP + RAF proto-oncogene serine/threonine-protein kinase => RAF proto-oncogene serine/threonine-protein kinase recruited by GTPase HRas

Regulation:
Nuclear factor NF-kappa-B p105 subunit with GDP and P activates (+) GTPase HRas with GTP
GTPase HRas with GTP activates (+) RAF proto-oncogene serine/threonine-protein kinases
Son of sevenless homolog 1 activates (+) GTPase HRas with GTP
GTPase HRas with GTP activates (+) RAF proto-oncogene serine/threonine-protein kinase
GTPase HRas with GTP activates (+) GTPase HRas with GDP, Phosphate
GTPase HRas with GTP activates (+) RAF proto-oncogene serine/threonine-protein kinase without zinc
GTPase HRas with GTP activates (+) Mitogen-activated protein kinase kinase kinase 1 without Magnesium
GTPase HRas with GTP activates (+) GTPase HRas with GDP
GRB2/SOS complex activates (+) GTPase HRas with GTP
GTPase HRas with GTP activates (+) RAF proto-oncogene serine/threonine-protein kinase with Phosphate

Function:
Ras proteins bind GDP/GTP and possess intrinsic GTPase activity.